Organism: Setaria italica
Source: PlantRegMap
Method: promoter scan with the factor's binding motif, no further support

Genes with the motif in their promoter (437):
Seita.1G008200, Seita.1G008800, Seita.1G024800, Seita.1G035800, Seita.1G039000, Seita.1G039800, Seita.1G042300, Seita.1G055100, Seita.1G058100, Seita.1G059200, Seita.1G059300, Seita.1G060300, Seita.1G082900, Seita.1G092200, Seita.1G096200, Seita.1G107600, Seita.1G111600, Seita.1G113200, Seita.1G131900, Seita.1G138700, Seita.1G154500, Seita.1G154700, Seita.1G156500, Seita.1G156700, Seita.1G159100,
Seita.1G161400, Seita.1G165500, Seita.1G168600, Seita.1G178400, Seita.1G187700, Seita.1G197800, Seita.1G217200, Seita.1G220100, Seita.1G220200, Seita.1G222000, Seita.1G238400, Seita.1G253600, Seita.1G270400, Seita.1G271100, Seita.1G282600, Seita.1G303300, Seita.1G310100, Seita.1G322800, Seita.1G328300, Seita.1G342700, Seita.1G348100, Seita.1G348600, Seita.1G357200, Seita.1G366100, Seita.1G368200,
Seita.1G374200, Seita.2G000300, Seita.2G005600, Seita.2G006400, Seita.2G007500, Seita.2G018200, Seita.2G025100, Seita.2G025300, Seita.2G032300, Seita.2G037600, Seita.2G040400, Seita.2G059000, Seita.2G062100, Seita.2G063700, Seita.2G068400, Seita.2G088600, Seita.2G089900, Seita.2G095500, Seita.2G096100, Seita.2G101100, Seita.2G110100, Seita.2G113900, Seita.2G114800, Seita.2G115100, Seita.2G130700,
Seita.2G141900, Seita.2G152400, Seita.2G163100, Seita.2G169300, Seita.2G169500, Seita.2G176400, Seita.2G181500, Seita.2G189600, Seita.2G192700, Seita.2G202100, Seita.2G208500, Seita.2G212400, Seita.2G244500, Seita.2G252200, Seita.2G258400, Seita.2G265800, Seita.2G269800, Seita.2G270400, Seita.2G275200, Seita.2G276300, Seita.2G280200, Seita.2G282000, Seita.2G292800, Seita.2G296100, Seita.2G312700,
Seita.2G313500, Seita.2G329200, Seita.2G340500, Seita.2G347000, Seita.2G351900, Seita.2G369800, Seita.2G377600, Seita.2G380400, Seita.2G382800, Seita.2G383300, Seita.2G395800, Seita.2G407400, Seita.2G413400, Seita.2G413500, Seita.2G416400, Seita.2G427200, Seita.3G009000, Seita.3G024300, Seita.3G035200, Seita.3G038300, Seita.3G043700, Seita.3G049400, Seita.3G050800, Seita.3G052800, Seita.3G067700,
Seita.3G070500, Seita.3G071900, Seita.3G088400, Seita.3G093200, Seita.3G097300, Seita.3G128100, Seita.3G167300, Seita.3G181300, Seita.3G181900, Seita.3G193100, Seita.3G198500, Seita.3G201600, Seita.3G213000, Seita.3G216800, Seita.3G221700, Seita.3G227300, Seita.3G251000, Seita.3G251700, Seita.3G253400, Seita.3G256500, Seita.3G276500, Seita.3G298500, Seita.3G302000, Seita.3G312200, Seita.3G316000,
Seita.3G320800, Seita.3G338500, Seita.3G356300, Seita.3G382200, Seita.3G382800, Seita.3G387200, Seita.3G392500, Seita.3G398300, Seita.3G399100, Seita.4G006200, Seita.4G013900, Seita.4G015800, Seita.4G033000, Seita.4G035400, Seita.4G036000, Seita.4G044200, Seita.4G044300, Seita.4G044700, Seita.4G067400, Seita.4G071100, Seita.4G085900, Seita.4G089700, Seita.4G093200, Seita.4G102700, Seita.4G104500,
Seita.4G121900, Seita.4G146400, Seita.4G146900, Seita.4G151300, Seita.4G154800, Seita.4G168700, Seita.4G171300, Seita.4G180800, Seita.4G183900, Seita.4G186400, Seita.4G194700, Seita.4G195800, Seita.4G210400, Seita.4G211000, Seita.4G215700, Seita.4G218300, Seita.4G240900, Seita.4G243500, Seita.4G252800, Seita.4G261500, Seita.4G268100, Seita.4G281700, Seita.5G007400, Seita.5G016300, Seita.5G020500,
Seita.5G021400, Seita.5G025000, Seita.5G037300, Seita.5G044800, Seita.5G049200, Seita.5G070900, Seita.5G083700, Seita.5G085600, Seita.5G096600, Seita.5G099100, Seita.5G099300, Seita.5G108100, Seita.5G111200, Seita.5G114800, Seita.5G120900, Seita.5G144200, Seita.5G151400, Seita.5G151500, Seita.5G151600, Seita.5G152900, Seita.5G154900, Seita.5G203600, Seita.5G227300, Seita.5G231600, Seita.5G234700,
Seita.5G238600, Seita.5G239600, Seita.5G241100, Seita.5G256600, Seita.5G267800, Seita.5G275900, Seita.5G281600, Seita.5G296100, Seita.5G304500, Seita.5G309500, Seita.5G328800, Seita.5G339300, Seita.5G341300, Seita.5G360300, Seita.5G363100, Seita.5G363300, Seita.5G368100, Seita.5G381700, Seita.5G386900, Seita.5G387000, Seita.5G394000, Seita.5G427300, Seita.5G453100, Seita.5G466100, Seita.6G004900,
Seita.6G020100, Seita.6G025700, Seita.6G027400, Seita.6G028600, Seita.6G029900, Seita.6G064800, Seita.6G065300, Seita.6G073500, Seita.6G074100, Seita.6G082800, Seita.6G087600, Seita.6G115300, Seita.6G116800, Seita.6G121900, Seita.6G123100, Seita.6G128800, Seita.6G148800, Seita.6G150000, Seita.6G159100, Seita.6G165500, Seita.6G165700, Seita.6G174100, Seita.6G175800, Seita.6G197100, Seita.6G206600,
Seita.6G215500, Seita.6G222100, Seita.6G227700, Seita.6G231800, Seita.6G242600, Seita.6G250300, Seita.7G006100, Seita.7G011300, Seita.7G016500, Seita.7G020400, Seita.7G023900, Seita.7G038300, Seita.7G040200, Seita.7G043200, Seita.7G043700, Seita.7G061200, Seita.7G065900, Seita.7G079700, Seita.7G106300, Seita.7G117900, Seita.7G147000, Seita.7G163200, Seita.7G164100, Seita.7G165900, Seita.7G169100,
Seita.7G185900, Seita.7G216600, Seita.7G221500, Seita.7G222200, Seita.7G231800, Seita.7G232500, Seita.7G241900, Seita.7G242000, Seita.7G245200, Seita.7G263000, Seita.7G267600, Seita.7G274900, Seita.7G275400, Seita.7G277200, Seita.7G278200, Seita.7G280000, Seita.7G282800, Seita.7G306200, Seita.7G306800, Seita.7G309000, Seita.7G309200, Seita.7G318500, Seita.7G323100, Seita.7G333300, Seita.8G022800,
Seita.8G023300, Seita.8G027800, Seita.8G032900, Seita.8G037300, Seita.8G042600, Seita.8G044100, Seita.8G046800, Seita.8G048200, Seita.8G060500, Seita.8G066200, Seita.8G068000, Seita.8G073800, Seita.8G073900, Seita.8G075200, Seita.8G076800, Seita.8G083000, Seita.8G094600, Seita.8G095400, Seita.8G095500, Seita.8G095800, Seita.8G099400, Seita.8G099900, Seita.8G111500, Seita.8G112200, Seita.8G113900,
Seita.8G119200, Seita.8G119400, Seita.8G167900, Seita.8G168100, Seita.8G171400, Seita.8G191600, Seita.8G195400, Seita.8G202100, Seita.8G202900, Seita.8G217600, Seita.8G217700, Seita.8G240100, Seita.9G011900, Seita.9G019400, Seita.9G042900, Seita.9G048000, Seita.9G049700, Seita.9G054600, Seita.9G058400, Seita.9G070500, Seita.9G103100, Seita.9G108300, Seita.9G111300, Seita.9G119300, Seita.9G120600,
Seita.9G120700, Seita.9G121000, Seita.9G129700, Seita.9G131900, Seita.9G133000, Seita.9G141900, Seita.9G152600, Seita.9G165200, Seita.9G185000, Seita.9G202400, Seita.9G207100, Seita.9G210100, Seita.9G211400, Seita.9G211800, Seita.9G217200, Seita.9G231000, Seita.9G261100, Seita.9G287400, Seita.9G291300, Seita.9G292700, Seita.9G292800, Seita.9G292900, Seita.9G293200, Seita.9G294300, Seita.9G294500,
Seita.9G304700, Seita.9G310600, Seita.9G318600, Seita.9G321300, Seita.9G323900, Seita.9G324800, Seita.9G335800, Seita.9G338200, Seita.9G346700, Seita.9G356700, Seita.9G360700, Seita.9G376200, Seita.9G381900, Seita.9G386400, Seita.9G387400, Seita.9G390700, Seita.9G393000, Seita.9G397700, Seita.9G403300, Seita.9G417200, Seita.9G433300, Seita.9G437200, Seita.9G447200, Seita.9G451000, Seita.9G456500,
Seita.9G460500, Seita.9G464100, Seita.9G477800, Seita.9G481600, Seita.9G525000, Seita.9G527600, Seita.9G536100, Seita.9G552400, Seita.9G556700, Seita.J001700, Seita.J025100, Seita.J026000

Regulon: Seita.9G314000 targets
